Lipopolysaccharide biosynthesis in Meinhardsimonia xiamenensis

Class: Bacterial outer membrane biogenesis. Proteins placed by automatic annotation (unreviewed entries).

Member: 3-deoxy-8-phosphooctulonate synthase (EC 2.5.1.55). Genes: kdsA (SAMN05216257_104253, A0A1G9ECY9)
  D-arabinose 5-phosphate + phosphoenolpyruvate + H2O = 3-deoxy-alpha-D-manno-2-octulosonate-8-phosphate + phosphate [RHEA:14053]
